A KEGG organism pathway
Organism: Sinorhizobium alkalisoli (Prokaryotes > Bacteria > Alphaproteobacteria > Sinorhizobium)
Projected from a reference pathway through KEGG orthologs, so not all of it need apply to this organism.

## Interactions and regulation (reference wiring, genes placed by orthology)
- Key: -> activation, -| inhibition, => induced expression, =| repressed expression, --- binding, -+- dissociation, ..> indirect effect, -/- lost interaction, ... state change.
- Orthophosphate is linked to EKH55_0115 [phoR] (relation type not given)
- EKH55_0115 [phoR] -> EKH55_0121 [phoB]/EKH55_4716 [phoB]/EKH55_4721 [phoB] (phosphorylation)
- Potassium cation is linked to EKH55_2304 [envZ] (relation type not given)
- EKH55_2304 [envZ] -> EKH55_2303 [ompR] (phosphorylation)
- Potassium cation -> EKH55_5671 [kdpD]
- EKH55_5671 [kdpD] -> EKH55_5672 [kdpE] (phosphorylation)

## Genes
- EKH55_0115: Phosphate regulon sensor protein PhoR (SphS) [K07636; EC 2.7.13.3]
- EKH55_0121: Phosphate regulon transcriptional regulatory protein PhoB (SphR) [K07657]
- EKH55_4716: Phosphate regulon transcriptional regulatory protein PhoB (SphR) [K07657]
- EKH55_4721: Phosphate regulon transcriptional regulatory protein PhoB (SphR) [K07657]
- EKH55_0116: Phosphate ABC transporter, periplasmic phosphate-binding protein PstS [K02040]
- EKH55_2304: Osmolarity sensor protein EnvZ [K07638; EC 2.7.13.3]
- EKH55_2303: DNA-binding response regulator PetR [K07659]
- EKH55_0655: hypothetical protein [K04771; EC 3.4.21.107]
- EKH55_2119: HtrA protease/chaperone protein [K04771; EC 3.4.21.107]
- EKH55_3801: Co/Zn/Cd efflux system membrane fusion protein [K07798]
- EKH55_3802: Cobalt-zinc-cadmium resistance protein CzcA [K07787]
- EKH55_0253: Flagellin protein FlaA [K02406]
- EKH55_0254: Flagellin protein FlaA [K02406]
- EKH55_0256: Flagellin protein FlaA [K02406]
- EKH55_0237: Flagellar motor rotation protein [K02556]
- EKH55_5671: Osmosensitive K+ channel histidine kinase KdpD [K07646; EC 2.7.13.3]
- EKH55_5672: sensor histidine kinase [K07667]
- EKH55_5668: Potassium-transporting ATPase
- EKH55_5669: Potassium-transporting ATPase
- EKH55_5670: Potassium-transporting ATPase

Name of this pathway: Two-component system - Sinorhizobium alkalisoli
KEGG pathway eak02020
Class: Environmental Information Processing > Signal transduction
